# Multi-process regulation > SnRK1-kinase regulatory system > SnRK1 protein kinase complex > regulatory subunit betagamma

Organism: Sequoiadendron giganteum
Source: MapMan bin assignment (PLAZA 5.0)

Genes assigned to this bin (1):
- SEGI_17247

Identifier: 27.3.1.4
Parent bin: Multi-process regulation > SnRK1-kinase regulatory system > SnRK1 protein kinase complex
